Coenzyme A biosynthesis in Nocardioides agri

Class: Cofactor biosynthesis. Proteins placed by automatic annotation (unreviewed entries).

Sub-pathway: CoA from (R)-pantothenate
Step 1 of 5: pantothenate kinase (EC 2.7.1.33). Genes: coaA (GON03_08080, A0A6L6XR57), coaX (GON03_14670, A0A6L6XUV9)
  (R)-pantothenate + ATP = (R)-4'-phosphopantothenate + ADP + H(+) [RHEA:16373]
Step 3 of 5: phosphopantothenoylcysteine decarboxylase (EC 4.1.1.36); phosphopantothenate--cysteine ligase (CTP) (EC 6.3.2.5). Genes: coaBC (GON03_01720, A0A6L6XLW1)
  N-[(R)-4-phosphopantothenoyl]-L-cysteine + H(+) = (R)-4'-phosphopantetheine + CO2 [RHEA:16793]
  (R)-4'-phosphopantothenate + L-cysteine + CTP = N-[(R)-4-phosphopantothenoyl]-L-cysteine + CMP + diphosphate + H(+) [RHEA:19397]
Step 4 of 5: pantetheine-phosphate adenylyltransferase (EC 2.7.7.3). Genes: coaD (GON03_04105, A0A6L6XNH1)
  (R)-4'-phosphopantetheine + ATP + H(+) = 3'-dephospho-CoA + diphosphate [RHEA:19801]
Step 5 of 5: dephospho-CoA kinase (EC 2.7.1.24). Genes: coaE (GON03_20430, A0A6L6XXN0)
  3'-dephospho-CoA + ATP = ADP + CoA + H(+) [RHEA:18245]
